A KEGG organism pathway
Organism: Coturnix japonica (Japanese quail) (Eukaryotes > Animals > Birds > Galliformes)
Derived from the reference map by orthology, which does not show that the pathway is active here.

Interactions and regulation (reference wiring, genes placed by orthology):
- Key: -> activation, -| inhibition, => induced expression, =| repressed expression, --- binding, -+- dissociation, ..> indirect effect, -/- lost interaction, ... state change.
- LPAR1 is linked to 1-Acyl-sn-glycerol 3-phosphate (relation type not given)
- LPAR1 -> GNAI1/GNAI2/GNAI3
- GNAI1/GNAI2/GNAI3 -> HRAS/KRAS/NRAS
- HRAS/KRAS/NRAS -> RAF1
- RAF1 -> MAP2K1/MAP2K2
- MAP2K1/MAP2K2 -> MAPK1
- MAPK1 -| GJA1/GJD2 (phosphorylation)
- GJA1/GJD2 --- GJA1/GJD2; TJP1
- GJA1 --- GJA1
- EGF group (EGF, PDGFA, PDGFB, PDGFD, PDGFC) -> EGFR/PDGFRA/PDGFRB
- EGFR/PDGFRA/PDGFRB -> GRB2; SRC
- GRB2 -> SOS2/SOS1
- SOS2/SOS1 -> HRAS/KRAS/NRAS
- SRC -> MAP3K2
- SRC ..> GJA1/GJD2
- MAP3K2 -> MAP2K5
- MAP2K5 -> MAPK7
- MAPK7 -| GJA1/GJD2 (phosphorylation)
- CSNK1D -> GJA1 (phosphorylation)
- GJA1 --- 107315109 [TUBA] group (107315109 [TUBA], 107315114 [TUBA], 107312307 [TUBA], 107312375 [TUBA], 107324657 [TUBA], 107318417 [TUBA], 107316923 [TUBA], 107325742 [TUBA], 107325743 [TUBA]); TUBB1 group (TUBB1, TUBB, TUBB6, TUBB3, TUBB4B, 107309619 [TUBB])
- ADRB1 is linked to L-Noradrenaline (relation type not given)
- ADRB1 -> GNAS
- GNAS -> ADCY1 group (ADCY1, ADCY2, ADCY3, ADCY5, ADCY6, ADCY7, ADCY8, ADCY9)
- ADCY1 group is linked to PRKACB via 3',5'-Cyclic AMP
- PRKACB ..> GJA1/GJD2
- CDK1 -| GJA1/GJD2 (phosphorylation)
- DRD1 is linked to Dopamine (relation type not given)
- DRD1 -> GNAS
- DRD2 is linked to Dopamine (relation type not given)
- DRD2 -> GNAI1/GNAI2/GNAI3
- GNAI1/GNAI2/GNAI3 -| ADCY1 group
- HTR2A/HTR2C/HTR2B is linked to Serotonin (relation type not given)
- HTR2A/HTR2C/HTR2B -> GNA11/107306232 [GNAQ]
- GNA11/107306232 [GNAQ] -> PLCB3 group (PLCB3, PLCB4, PLCB1, PLCB2)
- PLCB3 group is linked to PRKCA/PRKCB/PRKCG via Diacylglycerol
- PLCB3 group is linked to ITPR1/ITPR2/ITPR3 via D-myo-Inositol 1,4,5-trisphosphate
- PRKCA/PRKCB/PRKCG ..> GJA1/GJD2
- ITPR1/ITPR2/ITPR3 is linked to PRKCA/PRKCB/PRKCG via Calcium cation
- GRM1/GRM5 is linked to L-Glutamate (relation type not given)
- GRM1/GRM5 -> GNA11/107306232 [GNAQ]
- GUCY1A2 group (GUCY1A2, GUCY1A1, GUCY1B1, 107318030 [GUCY1B]) is linked to PRKG1/PRKG2/107312321 [PRKG2] via 3',5'-Cyclic GMP
- GUCY1A2 group is linked to Nitric oxide (relation type not given)
- PRKG1/PRKG2/107312321 [PRKG2] ..> GJA1/GJD2

Genes:
- GJA1 (107311882): gap junction alpha-1 protein [K07372]
- GJD2 (116652402): gap junction delta-2 protein [K07373]
- LPAR1 (107306591): lysophosphatidic acid receptor 1 [K04289]
- GNAI1 (107320948): guanine nucleotide-binding protein G(i) subunit alpha-1 [K04630]
- GNAI2 (107319651): guanine nucleotide-binding protein G(i) subunit alpha-2 [K04630]
- GNAI3 (107324730): guanine nucleotide-binding protein G(i) subunit alpha [K04630]
- PDGFA (107320713): platelet-derived growth factor subunit A isoform X1 [K04359]
- PDGFB (107312675): platelet-derived growth factor subunit B [K17386]
- PDGFD (107308377): platelet-derived growth factor D isoform X1 [K05450]
- PDGFC (107313060): platelet-derived growth factor C [K05450]
- EGF (107313609): pro-epidermal growth factor isoform X1 [K04357]
- PDGFRA (107313741): platelet-derived growth factor receptor alpha [K04363; EC 2.7.10.1]
- PDGFRB (107320191): platelet-derived growth factor receptor beta [K05089; EC 2.7.10.1]
- EGFR (107309802): epidermal growth factor receptor isoform X1 [K04361; EC 2.7.10.1]
- GRB2 (107322339): growth factor receptor-bound protein 2 [K04364]
- SOS2 (107315513): son of sevenless homolog 2 isoform X1 [K03099]
- SOS1 (107310899): son of sevenless homolog 1 isoform X1 [K03099]
- HRAS (107314494): GTPase HRas isoform X1 [K02833]
- KRAS (107317023): GTPase KRas isoform X1 [K07827]
- NRAS (107324818): GTPase NRas [K07828]
- RAF1 (107319673): RAF proto-oncogene serine/threonine-protein kinase isoform X1 [K04366; EC 2.7.11.1]
- MAP2K1 (107318921): dual specificity mitogen-activated protein kinase kinase 1 isoform X1 [K04368; EC 2.7.12.2]
- MAP2K2 (107325595): dual specificity mitogen-activated protein kinase kinase 2 isoform X1 [K04369; EC 2.7.12.2]
- MAPK1 (107321038): mitogen-activated protein kinase 1 [K04371; EC 2.7.11.24]
- SRC (107322939): proto-oncogene tyrosine-protein kinase Src [K05704; EC 2.7.10.2]
- MAP3K2 (107316800): mitogen-activated protein kinase kinase kinase 2 isoform X1 [K04420; EC 2.7.11.25]
- MAP2K5 (107318914): dual specificity mitogen-activated protein kinase kinase 5 isoform X1 [K04463; EC 2.7.12.2]
- MAPK7 (107307520): mitogen-activated protein kinase 7 [K04464; EC 2.7.11.24]
- 107315109: tubulin alpha-2 chain [K07374]
- 107315114: tubulin alpha-4 chain [K07374]
- 107312307: tubulin alpha-8 chain-like [K07374]
- 107312375: tubulin alpha-3 chain isoform X1 [K07374]
- 107324657: tubulin alpha-8 chain [K07374]
- 107318417: tubulin alpha-3 chain [K07374]
- 107316923: tubulin alpha chain isoform X1 [K07374]
- 107325742: tubulin alpha-1A chain [K07374]
- 107325743: tubulin alpha-1C chain [K07374]
- TUBB1 (107323050): tubulin beta-1 chain isoform X1 [K07375]
- TUBB (107307324): tubulin beta chain [K07375]
- 107309619: tubulin beta-1 chain [K07375]
- TUBB6 (107310010): tubulin beta-6 chain [K07375]
- TUBB3 (107319442): tubulin beta-3 chain [K07375]
- TUBB4B (107321614): tubulin beta-4B chain [K07375]
- CSNK1D (107322061): casein kinase I isoform X1 [K08959; EC 2.7.11.1]
- CDK1 (107315682): cyclin-dependent kinase 1 [K02087; EC 2.7.11.22, 2.7.11.23]
- TJP1 (107318600): tight junction protein ZO-1 isoform X1 [K05701]
- ADRB1 (107316142): beta-1 adrenergic receptor [K04141]
- DRD1 (107320379): D(1A) dopamine receptor [K04144]
- GNAS (107323051): guanine nucleotide-binding protein G(s) subunit alpha isoform X1 [K04632]
- DRD2 (107324316): D(2) dopamine receptor isoform X1 [K04145]
- ADCY1 (107309766): adenylate cyclase type 1 [K08041; EC 4.6.1.1]
- ADCY2 (107309543): LOW QUALITY PROTEIN: adenylate cyclase type 2 [K08042; EC 4.6.1.1]
- ADCY3 (107312346): adenylate cyclase type 3 isoform X3 [K08043; EC 4.6.1.1]
- ADCY5 (107316827): LOW QUALITY PROTEIN: adenylate cyclase type 5 [K08045; EC 4.6.1.1]
- ADCY6 (107307087): LOW QUALITY PROTEIN: adenylate cyclase type 6 [K08046; EC 4.6.1.1]
- ADCY7 (107319017): adenylate cyclase type 7 isoform X1 [K08047; EC 4.6.1.1]
- ADCY8 (107310566): adenylate cyclase type 8 isoform X1 [K08048; EC 4.6.1.1]
- ADCY9 (107320968): adenylate cyclase type 9 isoform X1 [K08049; EC 4.6.1.1]
- PRKACB (107317471): cAMP-dependent protein kinase catalytic subunit beta isoform X1 [K04345; EC 2.7.11.11]
- HTR2A (107308144): 5-hydroxytryptamine receptor 2A [K04157]
- HTR2C (107312619): 5-hydroxytryptamine receptor 2C isoform X1 [K04157]
- HTR2B (107318169): 5-hydroxytryptamine receptor 2B [K04157]
- GRM1 (107311576): metabotropic glutamate receptor 1 isoform X1 [K04603]
- GRM5 (107308455): metabotropic glutamate receptor 5 isoform X1 [K04604]
- GNA11 (107325609): guanine nucleotide-binding protein subunit alpha-11 [K04635]
- 107306232: guanine nucleotide-binding protein G(q) subunit alpha [K04634]
- PLCB3 (107307599): LOW QUALITY PROTEIN: 1-phosphatidylinositol 4,5-bisphosphate phosphodiesterase beta-3-like [K05858; EC 3.1.4.11]
- PLCB4 (107310934): 1-phosphatidylinositol 4,5-bisphosphate phosphodiesterase beta-4 isoform X1 [K05858; EC 3.1.4.11]
- PLCB1 (107310953): 1-phosphatidylinositol 4,5-bisphosphate phosphodiesterase beta-1 isoform X1 [K05858; EC 3.1.4.11]
- PLCB2 (107314230): 1-phosphatidylinositol 4,5-bisphosphate phosphodiesterase beta-2 isoform X2 [K05858; EC 3.1.4.11]
- ITPR1 (107319899): LOW QUALITY PROTEIN: inositol 1,4,5-trisphosphate receptor type 1 [K04958]
- ITPR2 (107316928): inositol 1,4,5-trisphosphate receptor type 2 [K04959]
- ITPR3 (107324903): inositol 1,4,5-trisphosphate receptor type 3 isoform X1 [K04960]
- PRKCA (107322193): protein kinase C alpha type isoform X1 [K02677; EC 2.7.11.13]
- PRKCB (107320755): protein kinase C beta type isoform X1 [K19662; EC 2.7.11.13]
- PRKCG (107307120): LOW QUALITY PROTEIN: protein kinase C gamma type-like [K19663; EC 2.7.11.13]
- GUCY1A2 (107308362): guanylate cyclase soluble subunit alpha-2 [K12318; EC 4.6.1.2]
- GUCY1A1 (107313055): guanylate cyclase soluble subunit alpha-1 isoform X1 [K12318; EC 4.6.1.2]
- 107318030: LOW QUALITY PROTEIN: guanylate cyclase soluble subunit beta-2-like [K12319; EC 4.6.1.2]
- GUCY1B1 (107313044): guanylate cyclase soluble subunit beta-1 [K12319; EC 4.6.1.2]
- PRKG1 (107315639): cGMP-dependent protein kinase 1 isoform X1 [K07376; EC 2.7.11.12]
- PRKG2 (107313465): cGMP-dependent protein kinase 2 isoform X1 [K19477; EC 2.7.11.12]
- 107312321: cGMP-dependent protein kinase 1-like [K19477; EC 2.7.11.12]

Name of this pathway: Gap junction - Coturnix japonica (Japanese quail)
KEGG pathway cjo04540
Class: Cellular Processes > Cellular community - eukaryotes
